Folate transport and metabolism - Kribbella soli
KEGG pathway ksl04981
Organism: Kribbella soli (Prokaryotes > Bacteria > Actinomycetota > Kribbella)
Derived from the reference map by orthology, which does not show that the pathway is active here.
Class: Organismal Systems > Digestive system

## Genes
* mmuM (OG809_41140): homocysteine S-methyltransferase [K00547; EC 2.1.1.10]
* metH (OG809_04325): methionine synthase [K00548; EC 2.1.1.13]
* OG809_05385: thymidylate synthase [K00560; EC 2.1.1.45]
* OG809_30290: glycine hydroxymethyltransferase [K00600; EC 2.1.2.1]
